Upstream protein: LRRK1
Organism: Homo sapiens
Modification: phosphorylation
Evidence: text mining, prediction, high-throughput screens or automatic expansion of pathway diagrams; not curated as such by hand; the effect may be indirect
Protein name: Leucine-rich repeat serine/threonine-protein kinase 1

Proteins and sites reported downstream:
1. LCP1: Ser5 [REACH; PMID 30136304]
2. RAB8A: Thr72 [REACH, Sparser; PMID 33459343]